4 hydroxyphenylacetate catabolism in Jannaschia pohangensis DSM 19073
Subsystem of EMBL GEMs Jannaschia pohangensis DSM 19073, a genome-scale metabolic model of Jannaschia pohangensis DSM 19073. It holds 4 reactions and 4 genes.
The model file names no subsystems; reactions are grouped by the subsystem or pathway that their identifiers have in BiGG, VMH, KEGG or MetaCyc, so a group may be only a fragment of its pathway.

1. 4 hydroxyphenylacetate 3 monooxygenase FADH2, EC 1.14.14.9
   FADH2 + O2 + 4-Hydroxyphenylacetate -> FAD + H2O + 3-4-Dihydroxyphenylacetate  (cytosol)

2. 3 4 dihydroxyphenylacetate 2 3 dioxygenase, EC 1.13.11.15
   O2 + 3-4-Dihydroxyphenylacetate -> H+ + 2-Hydroxy-5-carboxymethylmuconate-Semialdehyde  (cytosol)

3. 4 carboxy 2 hydroxymuconate 6 semialdehyde dehydrogenase, EC 1.2.1.60
   H2O + NAD+ + 2-Hydroxy-5-carboxymethylmuconate-Semialdehyde -> 2 H+ + NADH + 5-Carboxymethyl-2-hydroxymuconate  (cytosol)
   Genes: WP_092783836.1 or WP_092784612.1

4. 5 carboxy 2 oxohept 3 enedioate decarboxylation
   H+ + 5-Carboxy-2-oxohept-3-enedioate -> CO2 + 2-Hydroxyhepta-2-4-dienedioate  (cytosol)
   Genes: WP_092782986.1 or WP_092784087.1

Genes: WP_092783836.1, WP_092784612.1, WP_092782986.1, WP_092784087.1